Galactose metabolism in Terriglobus saanensis SP1PR4

Class: Carbohydrate metabolism. Proteins placed by automatic annotation (unreviewed entries).

Member: UDP-glucose--hexose-1-phosphate uridylyltransferase (EC 2.7.7.12). Genes: AciPR4_1459 (E8V0Z1)
  alpha-D-galactose 1-phosphate + UDP-alpha-D-glucose = alpha-D-glucose 1-phosphate + UDP-alpha-D-galactose [RHEA:13989]
Member: UDP-glucose 4-epimerase (EC 5.1.3.2). Genes: AciPR4_1144 (E8UXM8)
  UDP-alpha-D-glucose = UDP-alpha-D-galactose [RHEA:22168]
